Organism: Chara braunii
Source: MapMan bin assignment (PLAZA 5.0)

CER1-CER3 complex (1):
CBR_g29425

MapMan bin: Cell wall organisation > cutin and suberin > cuticular lipid formation > alkane-forming pathway
Identifier: 21.9.1.7
Parent bin: Cell wall organisation > cutin and suberin > cuticular lipid formation
Child terms with annotated genes: Cell wall organisation > cutin and suberin > cuticular lipid formation > alkane-forming pathway > CER1-CER3 alkane-forming complex (1)
